Organism: Oryza sativa Japonica Group
Source: MapMan bin assignment (MapMan store resource 541)

Genes assigned to this bin (1):
- LOC4332978 (probable F-actin-capping protein subunit beta)

MapMan bin: Cytoskeleton organisation > microfilament network > actin polymerisation > actin capping protein heterodimer > component beta
Identifier: 20.2.2.7.2
Parent bin: Cytoskeleton organisation > microfilament network > actin polymerisation > actin capping protein heterodimer
